Malonyl-CoA biosynthesis in Cephaloticoccus capnophilus

Class: Lipid metabolism. Proteins placed by automatic annotation (unreviewed entries).

Sub-pathway: malonyl-CoA from acetyl-CoA
Step 1 of 1: biotin carboxylase (EC 6.3.4.14). Genes: AXK12_03870 (A0A139SP25)
  N(6)-biotinyl-L-lysyl-[protein] + hydrogencarbonate + ATP = N(6)-carboxybiotinyl-L-lysyl-[protein] + ADP + phosphate + H(+) [RHEA:13501]
Step 1 of 1: acetyl-CoA carboxytransferase (EC 2.1.3.15). Genes: accA (AXK12_02315, A0A139SR62), accD (AXK12_01405, A0A139STD9)
  N(6)-carboxybiotinyl-L-lysyl-[protein] + acetyl-CoA = N(6)-biotinyl-L-lysyl-[protein] + malonyl-CoA [RHEA:54728]
